EMBL GEMs Moraxella boevrei DSM 14165: Methylglyoxal Metabolism
Organism: Moraxella boevrei DSM 14165
4 reactions and 2 genes.
The model file names no subsystems; reactions are grouped by the subsystem or pathway that their identifiers have in BiGG, VMH, KEGG or MetaCyc, so a group may be only a fragment of its pathway.

1. Methylglyoxal synthase, EC 4.2.3.3
   Dihydroxyacetone phosphate => Methylglyoxal + Phosphate  (cytosol)
   Genes: none (spontaneous)

2. L-Lactaldehyde:NADP+ 1-oxidoreductase, EC 1.2.1.49
   H+ + Methylglyoxal + NADPH => L-Lactaldehyde + NADP+  (cytosol)

3. Lactoylglutathione lyase, EC 4.4.1.5
   Reduced glutathione + Methylglyoxal => (R)-S-Lactoylglutathione  (cytosol)
   Genes: WP_019520081.1

4. Hydroxyacylglutathione hydrolase, EC 3.1.2.6
   H2O + (R)-S-Lactoylglutathione => Reduced glutathione + H+ + D-Lactate  (cytosol)
   Genes: WP_019519928.1

Genes: WP_019519928.1, WP_019520081.1